One subsystem of EMBL GEMs Chitinophaga arvensicola DSM 3695, a genome-scale metabolic model of Chitinophaga arvensicola DSM 3695: 5 reactions and 5 genes.
The model file names no subsystems; reactions are grouped by the subsystem or pathway that their identifiers have in BiGG, VMH, KEGG or MetaCyc, so a group may be only a fragment of its pathway.

reaction | equation | compartment | EC | gene rule | PMID
Malic enzyme (NADP) | L-Malate + Nicotinamide adenine dinucleotide phosphate -> CO2 + Nicotinamide adenine dinucleotide phosphate - reduced + Pyruvate | cytosol | 1.1.1.40 | WP_089889233.1 | -
Inorganic diphosphatase | H2O + Diphosphate -> H+ + 2 Phosphate | cytosol | 3.6.1.1 | WP_089897137.1 or WP_089898089.1 | -
Inorganic triphosphatase | H2O + Inorganic triphosphate -> H+ + Phosphate + Diphosphate | cytosol | 3.6.1.25 | WP_089897137.1 | -
Phosphoenolpyruvate carboxylase | CO2 + H2O + Phosphoenolpyruvate -> H+ + Oxaloacetate + Phosphate | cytosol | 4.1.1.31 | WP_089903602.1 | -
Phosphoenolpyruvate carboxykinase | ATP + Oxaloacetate -> ADP + CO2 + Phosphoenolpyruvate | cytosol | 4.1.1.49 | WP_089893091.1 | -

Genes: WP_089889233.1, WP_089897137.1, WP_089898089.1, WP_089903602.1, WP_089893091.1

Subsystem: Anaplerotic Reactions